Tryptophan metabolism in Homo sapiens
Subsystem of ecHumanGEM_batch (ecModels, model), a genome-scale metabolic model of Homo sapiens. It holds 51 reactions and 24 genes.

1. HMR_4250
   2-amino-3-carboxymuconate semialdehyde => H+ + H2O + quinolinate  (cytosol)

2. (No1)
   crotonyl-CoA [mitochondria] + H2O [mitochondria] + 4.9017e-08 prot_P30084 [cytosol] + 4.9017e-08 prot_P40939 [cytosol] + 4.9017e-08 prot_Q08426 [cytosol] => (S)-3-hydroxybutyryl-CoA [mitochondria]
   Genes: HADHA and EHHADH and ECHS1

3. (No1)
   (S)-3-hydroxybutyryl-CoA [mitochondria] + NAD+ [mitochondria] + 1.5288e-07 prot_P40939 [cytosol] + 1.5288e-07 prot_Q16836 [cytosol] + 1.5288e-07 prot_Q99714 [cytosol] => acetoacetyl-CoA [mitochondria] + H+ [mitochondria] + NADH [mitochondria]
   Genes: HSD17B10 and HADHA and HADH

4. (No1)
   acetoacetyl-CoA [mitochondria] + CoA [mitochondria] + 1.8769e-05 prot_P24752 [cytosol] => 2 acetyl-CoA [mitochondria]
   Genes: ACAT1

5. (reversible) (No1)
   2 acetyl-CoA [mitochondria] + 1.443e-05 prot_P24752 [cytosol] => acetoacetyl-CoA [mitochondria] + CoA [mitochondria]
   Genes: ACAT1

6. (No1)
   3-hydroxy-L-kynurenine + H+ + 0.00011201 prot_P20711 => 3-hydroxykynurenamine + CO2  (cytosol)
   Genes: DDC

7. (arm)
   3-hydroxykynurenamine + O2 => pmet_HMR_8092  (cytosol)
   Genes: MAOB or MAOA

8. (No1)
   1.4934e-05 prot_P27338 + pmet_HMR_8092 => 4,8-dihydroxyquinoline + H+ + H2O2 + NH3  (cytosol)
   Genes: MAOB

9. (No2)
   1.4934e-05 prot_P21397 + pmet_HMR_8092 => 4,8-dihydroxyquinoline + H+ + H2O2 + NH3  (cytosol)
   Genes: MAOA

10. (arm)
   H2O + indole-3-acetaldehyde + NAD+ => pmet_HMR_8563  (mitochondria)
   Genes: ALDH2 or ALDH1B1 or ALDH7A1

11. (No1)
   2.4582e-05 prot_P05091 [cytosol] + pmet_HMR_8563 [mitochondria] => 2 H+ [mitochondria] + indoleacetate [mitochondria] + NADH [mitochondria]
   Genes: ALDH2

12. (No2)
   2.4582e-05 prot_P30837 [cytosol] + pmet_HMR_8563 [mitochondria] => 2 H+ [mitochondria] + indoleacetate [mitochondria] + NADH [mitochondria]
   Genes: ALDH1B1

13. (No3)
   1.3959e-06 prot_P49419 [cytosol] + pmet_HMR_8563 [mitochondria] => 2 H+ [mitochondria] + indoleacetate [mitochondria] + NADH [mitochondria]
   Genes: ALDH7A1

14. (arm)
   AKG + kynurenine => pmet_HMR_8564  (cytosol)
   Genes: AADAT or KYAT3 or KYAT1

15. (No1)
   2.2474e-07 prot_Q8N5Z0 + pmet_HMR_8564 => 4-(2-aminophenyl)-2,4-dioxobutanoate + glutamate  (cytosol)
   Genes: AADAT

16. HMR_8565
   4-(2-aminophenyl)-2,4-dioxobutanoate => 4-hydroxy-2-quinolinecarboxylic acid + H2O  (cytosol)

17. (No2)
   1.5263e-07 prot_Q6YP21 + pmet_HMR_8564 => 4-(2-aminophenyl)-2,4-dioxobutanoate + glutamate  (cytosol)
   Genes: KYAT3

18. (No3)
   1.5263e-07 prot_Q16773 + pmet_HMR_8564 => 4-(2-aminophenyl)-2,4-dioxobutanoate + glutamate  (cytosol)
   Genes: KYAT1

19. RE2426, EC 3.4.21.59
   H2O + melatonin => 6-hydroxymelatonin + 2 H+  (cytosol)

20. RE2426C (reversible), EC 3.4.21.59
   6-hydroxymelatonin + 2 H+ => H2O + melatonin  (cytosol)

21. RE2439, EC 2.5.1.18
   4 H+ + 3 melatonin + 4 O2- => 3 formyl-N-acetyl-5-methoxykynurenamine + 2 H2O  (cytosol)

22. RE2601C, EC 3.4.15.1
   H2O + melatonin => H+ + melatonin radical  (cytosol)

23. RE2746C
   melatonin radical => cyclic-3-hydroxymelatonin + H+  (cytosol)

24. RE2601C (reversible), EC 3.4.15.1
   H+ + melatonin radical => H2O + melatonin  (cytosol)

25. (arm)
   H+ + melatonin + NADPH + O2 => pmet_HMR_8566  (cytosol)
   Genes: CYP1B1 or CYP1A1 or CYP1A2 or CYP2C19

26. (No1)
   pmet_HMR_8566 + 0.00010808 prot_Q16678 => 6-hydroxymelatonin + H2O + NADP+  (cytosol)
   Genes: CYP1B1

27. (No2)
   pmet_HMR_8566 + 0.00010808 prot_P04798 => 6-hydroxymelatonin + H2O + NADP+  (cytosol)
   Genes: CYP1A1

28. (No3)
   pmet_HMR_8566 + 0.00010808 prot_P05177 => 6-hydroxymelatonin + H2O + NADP+  (cytosol)
   Genes: CYP1A2

29. (No4)
   pmet_HMR_8566 + 1.177e-05 prot_P33261 => 6-hydroxymelatonin + H2O + NADP+  (cytosol)
   Genes: CYP2C19

30. 5-Hydroxyindoleacetaldehyde:NAD+ Oxidoreductase, Mitochondrial (arm)
   H2O + NAD+ + 5-hydroxyindoleacetaldehyde => pmet_5HOXINDACTOXm  (mitochondria)
   Genes: ALDH2 or ALDH1B1 or ALDH4A1

31. 5-Hydroxyindoleacetaldehyde:NAD+ Oxidoreductase, Mitochondrial (No1)
   7.9365e-05 prot_P05091 [cytosol] + pmet_5HOXINDACTOXm [mitochondria] => 2 H+ [mitochondria] + NADH [mitochondria] + 5-hydroxyindoleacetate [mitochondria]
   Genes: ALDH2

32. 5-Hydroxyindoleacetaldehyde:NAD+ Oxidoreductase, Mitochondrial (No2)
   7.9365e-05 prot_P30837 [cytosol] + pmet_5HOXINDACTOXm [mitochondria] => 2 H+ [mitochondria] + NADH [mitochondria] + 5-hydroxyindoleacetate [mitochondria]
   Genes: ALDH1B1

33. 5-Hydroxyindoleacetaldehyde:NAD+ Oxidoreductase, Mitochondrial (No3)
   1.3959e-06 prot_P30038 [cytosol] + pmet_5HOXINDACTOXm [mitochondria] => 2 H+ [mitochondria] + NADH [mitochondria] + 5-hydroxyindoleacetate [mitochondria]
   Genes: ALDH4A1

34. Kynurenine-Oxoglutarate Transaminase (arm)
   AKG + kynurenine => pmet_RE1233M  (mitochondria)
   Genes: AADAT or KYAT3

35. Kynurenine-Oxoglutarate Transaminase (No1)
   2.2474e-07 prot_Q8N5Z0 [cytosol] + pmet_RE1233M [mitochondria] => glutamate [mitochondria] + H2O [mitochondria] + 4-hydroxy-2-quinolinecarboxylic acid [mitochondria]
   Genes: AADAT

36. Kynurenine-Oxoglutarate Transaminase (reversible) (arm)
   glutamate + H2O + 4-hydroxy-2-quinolinecarboxylic acid => pmet_RE1233M_REV  (mitochondria)
   Genes: AADAT or KYAT3

37. Kynurenine-Oxoglutarate Transaminase (reversible) (No1)
   2.2474e-07 prot_Q8N5Z0 [cytosol] + pmet_RE1233M_REV [mitochondria] => AKG [mitochondria] + kynurenine [mitochondria]
   Genes: AADAT

38. Kynurenine-Oxoglutarate Transaminase (No1)
   AKG [mitochondria] + 3-hydroxy-L-kynurenine [mitochondria] + 2.2474e-07 prot_Q8N5Z0 [cytosol] => glutamate [mitochondria] + H2O [mitochondria] + xanthurenate [mitochondria]
   Genes: AADAT

39. Kynurenine-Oxoglutarate Transaminase (reversible) (No1)
   glutamate [mitochondria] + H2O [mitochondria] + xanthurenate [mitochondria] + 2.2474e-07 prot_Q8N5Z0 [cytosol] => AKG [mitochondria] + 3-hydroxy-L-kynurenine [mitochondria]
   Genes: AADAT

40. Kynurenine-Oxoglutarate Transaminase (reversible) (No2)
   1.5263e-07 prot_Q6YP21 [cytosol] + pmet_RE1233M_REV [mitochondria] => AKG [mitochondria] + kynurenine [mitochondria]
   Genes: KYAT3

41. Kynurenine-Oxoglutarate Transaminase (No2)
   1.5263e-07 prot_Q6YP21 [cytosol] + pmet_RE1233M [mitochondria] => glutamate [mitochondria] + H2O [mitochondria] + 4-hydroxy-2-quinolinecarboxylic acid [mitochondria]
   Genes: KYAT3

42. Alcohol Dehydrogenase (No1)
   NADP+ [mitochondria] + 5-hydroxytryptophol [mitochondria] + 1.1067e-06 prot_Q8IWW8 [cytosol] => H+ [mitochondria] + NADPH [mitochondria] + 5-hydroxyindoleacetaldehyde [mitochondria]
   Genes: ADHFE1

43. Alcohol Dehydrogenase (reversible) (No1)
   H+ [mitochondria] + NADPH [mitochondria] + 5-hydroxyindoleacetaldehyde [mitochondria] + 1.5518e-06 prot_Q8IWW8 [cytosol] => NADP+ [mitochondria] + 5-hydroxytryptophol [mitochondria]
   Genes: ADHFE1

44. Glutathione Transferase (arm)
   GSH + 3-hydroxykynurenine-O-beta-D-glucoside => pmet_RE2443M  (mitochondria)
   Genes: MGST1 or GSTZ1 or GSTK1

45. Glutathione Transferase (No1)
   2.0276e-07 prot_P10620 [cytosol] + pmet_RE2443M [mitochondria] => H2O [mitochondria] + glutathionyl-3-hydroxykynurenine glucoside [mitochondria]
   Genes: MGST1

46. Glutathione Transferase (reversible) (arm)
   H2O + glutathionyl-3-hydroxykynurenine glucoside => pmet_RE2443M_REV  (mitochondria)
   Genes: MGST1 or GSTZ1 or GSTK1

47. Glutathione Transferase (reversible) (No1)
   2.8935e-08 prot_P10620 [cytosol] + pmet_RE2443M_REV [mitochondria] => GSH [mitochondria] + 3-hydroxykynurenine-O-beta-D-glucoside [mitochondria]
   Genes: MGST1

48. Glutathione Transferase (reversible) (No2)
   2.8935e-08 prot_O43708 [cytosol] + pmet_RE2443M_REV [mitochondria] => GSH [mitochondria] + 3-hydroxykynurenine-O-beta-D-glucoside [mitochondria]
   Genes: GSTZ1

49. Glutathione Transferase (reversible) (No3)
   2.8935e-08 prot_Q9Y2Q3 [cytosol] + pmet_RE2443M_REV [mitochondria] => GSH [mitochondria] + 3-hydroxykynurenine-O-beta-D-glucoside [mitochondria]
   Genes: GSTK1

50. Glutathione Transferase (No2)
   2.0276e-07 prot_O43708 [cytosol] + pmet_RE2443M [mitochondria] => H2O [mitochondria] + glutathionyl-3-hydroxykynurenine glucoside [mitochondria]
   Genes: GSTZ1

51. Glutathione Transferase (No3)
   2.0276e-07 prot_Q9Y2Q3 [cytosol] + pmet_RE2443M [mitochondria] => H2O [mitochondria] + glutathionyl-3-hydroxykynurenine glucoside [mitochondria]
   Genes: GSTK1

Genes: HADHA, EHHADH, ECHS1, HSD17B10, HADH, ACAT1, DDC, MAOB, MAOA, ALDH2, ALDH1B1, ALDH7A1, AADAT, KYAT3, KYAT1, CYP1B1, CYP1A1, CYP1A2, CYP2C19, ALDH4A1, ADHFE1, MGST1, GSTZ1, GSTK1